Caloranaerobacter_azorensis_H53214_SEED_model (LuisSoares/MMinte): Benzoate degradation
Organism: Caloranaerobacter azorensis H53214
4 reactions and 5 genes.
The model file names no subsystems; reactions are grouped by the subsystem or pathway that their identifiers have in BiGG, VMH, KEGG or MetaCyc, so a group may be only a fragment of its pathway.

1. (S)-3-Hydroxybutanoyl-CoA:NADP+ oxidoreductase, EC 1.1.1.157
   NADP + (S)-3-Hydroxybutyryl-CoA <-> NADPH + H+ + Acetoacetyl-CoA  (cytosol_0)
   Genes: (fig|1156417.3.peg.925 or RefSeq.1156417.3.AZTB01000016.CDS.29649.30494.fwd) or (fig|1156417.3.peg.925 or RefSeq.1156417.3.AZTB01000016.CDS.29649.30494.fwd)

2. rxn11610, EC 3.7.1.-
   H2O + 4-Carboxy-2-hydroxymuconate semialdehyde <-> Formate + H+ + 4-Methylene-2-oxoglutarate  (cytosol_0)
   Genes: fig|1156417.3.peg.1806

3. 4-Carboxymuconolactone carboxy-lyase, EC 4.1.1.44
   H+ + 4-Carboxymuconolactone -> CO2 + 3-oxoadipate-enol-lactone  (cytosol_0)
   Genes: RefSeq.1156417.3.AZTB01000010.CDS.39928.40284.rev or fig|1156417.3.peg.682

4. rxn03873, EC 3.7.1.-, 3.7.1.21
   2 H2O + 6-Ketoxycyclohex-1-ene-1-carboxyl-CoA <-> H+ + 3-Hydroxypimelyl-CoA  (cytosol_0)
   Genes: fig|1156417.3.peg.1806

Genes: fig|1156417.3.peg.925, RefSeq.1156417.3.AZTB01000016.CDS.29649.30494.fwd, fig|1156417.3.peg.1806, RefSeq.1156417.3.AZTB01000010.CDS.39928.40284.rev, fig|1156417.3.peg.682